L-histidine biosynthesis in Romboutsia ilealis

Class: Amino-acid biosynthesis. Proteins placed by automatic annotation (unreviewed entries).

Sub-pathway: L-histidine from 5-phospho-alpha-D-ribose 1-diphosphate
Step 8 of 9: histidinol-phosphatase (EC 3.1.3.15). Genes: CRIB_378 (A0A1V1I155), CRIB_1487 (A0A1V1I3U6)
  L-histidinol phosphate + H2O = L-histidinol + phosphate [RHEA:14465]
